Organism: Telmatospirillum siberiense. Proteins placed by automatic annotation (unreviewed entries).

Member: 3-hydroxyacyl-CoA dehydrogenase (EC 1.1.1.35). Genes: CWS72_06880 (A0A2N3PY69)
  a (3S)-3-hydroxyacyl-CoA + NAD(+) = a 3-oxoacyl-CoA + NADH + H(+) [RHEA:22432]

Pathway: fatty acid beta-oxidation (lipid metabolism) in Telmatospirillum siberiense.
